A KEGG organism pathway
Organism: Paucibacter sediminis (Prokaryotes > Bacteria > Betaproteobacteria > Roseateles)
Projected from a reference pathway through KEGG orthologs, so not all of it need apply to this organism.
Only part of this genome's gene assignments is listed here.

[Reactions]
* dTDP-glucose => dTDP-4-oxo-6-deoxy-D-glucose. dTDP-glucose <=> dTDP-4-oxo-6-deoxy-D-glucose + H2O (R06513, EC 4.2.1.46). Catalysed by dTDP-glucose 4,6-dehydratase: rfbB (PFX98_14095).

Name of this pathway: Biosynthesis of vancomycin group antibiotics - Paucibacter sediminis
KEGG pathway pais01055
Class: Metabolism > Metabolism of terpenoids and polyketides
